Fatty acid synthesis in Bacillus kwashiorkori SIT6
Subsystem of AGORA2 Bacillus kwashiorkori SIT6, a genome-scale metabolic model of Bacillus kwashiorkori SIT6, version 2.01. It holds 134 reactions and 19 genes.

1. 2-methylpropionyl-ACPmalonyl-[acyl-carrier-protein] C-acyltransferase (decarboxylating) (3OAS2M3), EC 2.3.1.41
   2-methylpropionyl-ACP,isobutyryl-ACP + H+ + Malonyl-[acyl-carrier protein] => 4-methyl-3-oxo-pentanoyl-ACP + acyl carrier protein + CO2  (cytosol)
   Genes: BN1242_RS04720 and (BN1242_RS02375 or BN1242_RS04725)
   MetaNetX MNXR47568

2. 4-methyl-3-oxo-pentanoyl-ACPNADP+ oxidoreductase (3OAR4M5), EC 1.1.1.100
   4-methyl-3-oxo-pentanoyl-ACP + H+ + NADPH <=> 4-methyl-3-hydroxy-pentanoyl-ACP + NADP+  (cytosol)
   Genes: BN1242_RS02385 or BN1242_RS06040 or BN1242_RS07260 or BN1242_RS05770 or BN1242_RS12505
   MetaNetX MNXR27684

3. 3-methylbutanoyl-ACPmalonyl-[acyl-carrier-protein] C-acyltransferase (decarboxylating) (3OAS3M4), EC 2.3.1.41
   3-methylbutanoyl-ACP,isovaleryl-ACP + H+ + Malonyl-[acyl-carrier protein] => 5-methyl-3-oxo-hexanoyl-ACP + acyl carrier protein + CO2  (cytosol)
   Genes: (BN1242_RS02375 or BN1242_RS04725) and BN1242_RS04720
   MetaNetX MNXR47561

4. 5-methyl-3-oxo-hexanoyl-ACPNADP+ oxidoreductase (3OAR5M6), EC 1.1.1.100
   5-methyl-3-oxo-hexanoyl-ACP + H+ + NADPH <=> 5-methyl-3-hydroxy-hexanoyl-ACP + NADP+  (cytosol)
   Genes: BN1242_RS05770 or BN1242_RS07260 or BN1242_RS06040 or BN1242_RS02385 or BN1242_RS12505
   MetaNetX MNXR27659

5. 4-methyl-3-oxo-hexanoyl-ACPmalonyl-[acyl-carrier-protein] C-acyltransferase (decarboxylating) (3OAS4M3O6), EC 2.3.1.41
   2-methylbutanoyl-ACP,2-methylbutyryl-ACP + H+ + Malonyl-[acyl-carrier protein] => 4-methyl-3-oxo-hexanoyl-ACP + acyl carrier protein + CO2  (cytosol)
   Genes: (BN1242_RS02375 or BN1242_RS04725) and BN1242_RS04720
   MetaNetX MNXR47554

6. 4-methyl-3-oxo-hexanoyl-ACPNADP+ oxidoreductase (3OAR4M6), EC 1.1.1.100
   4-methyl-3-oxo-hexanoyl-ACP + H+ + NADPH <=> 4-methyl-3-hydroxy-hexanoyl-ACP + NADP+  (cytosol)
   Genes: BN1242_RS12505 or BN1242_RS02385 or BN1242_RS06040 or BN1242_RS07260 or BN1242_RS05770
   MetaNetX MNXR27634

7. enoyl-[acyl-carrier-protein] reductase (NADH) (n-C10:0) (EAR100x), EC 1.3.1.9
   H+ + NADH + trans-Dec-2-enoyl-[acyl-carrier protein] => Decanoyl-ACP (n-C10:0ACP) + NAD+  (cytosol)
   Genes: BN1242_RS04600
   MetaNetX MNXR68768

8. 3-oxoacyl-[acyl-carrier-protein] synthase (n-C12:0) (3OAS120), EC 2.3.1.41
   Decanoyl-ACP (n-C10:0ACP) + H+ + Malonyl-[acyl-carrier protein] => 3-Oxododecanoyl-[acyl-carrier protein] + acyl carrier protein + CO2  (cytosol)
   Genes: BN1242_RS04720 and (BN1242_RS02375 or BN1242_RS04725)
   MetaNetX MNXR81381

9. 3-oxoacyl-[acyl-carrier-protein] reductase (n-C12:0) (3OAR120), EC 1.1.1.100
   3-Oxododecanoyl-[acyl-carrier protein] + H+ + NADPH <=> (R)-3-Hydroxydodecanoyl-[acyl-carrier protein] + NADP+  (cytosol)
   Genes: BN1242_RS12505 or BN1242_RS07260 or BN1242_RS05770 or BN1242_RS02385 or BN1242_RS06040
   MetaNetX MNXR68184

10. enoyl-[acyl-carrier-protein] reductase (NADPH) (n-C10:0) (EAR100y), EC 1.3.1.10
   H+ + NADPH + trans-Dec-2-enoyl-[acyl-carrier protein] => Decanoyl-ACP (n-C10:0ACP) + NADP+  (cytosol)
   Genes: BN1242_RS06795
   MetaNetX MNXR68769

11. 10mtundec2eACP[c][e]:nad[c]P+ oxidoreductase (A-specific) (EAR10M11), EC 1.3.1.10
   10-methyl-trans-undec-2-enoyl-ACP + H+ + NADPH => 10-methyl-undecanoyl-ACP + NADP+  (cytosol)
   Genes: BN1242_RS06795
   MetaNetX MNXR27698

12. 10-methyl-undecanoyl-ACPmalonyl-[acyl-carrier-protein] C-acyltransferase (decarboxylating) (3OAS10M11), EC 2.3.1.41
   10-methyl-undecanoyl-ACP + H+ + Malonyl-[acyl-carrier protein] => 12-methyl-3-oxo-tridecanoyl-ACP + acyl carrier protein + CO2  (cytosol)
   Genes: BN1242_RS04720 and (BN1242_RS02375 or BN1242_RS04725)
   MetaNetX MNXR47572

13. 12-methyl-3-oxo-tridecanoyl-ACPNADP+ oxidoreductase (3OAR12M13), EC 1.1.1.100
   12-methyl-3-oxo-tridecanoyl-ACP + H+ + NADPH <=> 12-methyl-3-hydroxy-tridecanoyl-ACP + NADP+  (cytosol)
   Genes: BN1242_RS12505 or BN1242_RS05770 or BN1242_RS07260 or BN1242_RS06040 or BN1242_RS02385
   MetaNetX MNXR27700

14. 10-methyl-trans-undec-2-enoyl-ACPNAD+ oxidoreductase (A-specific) (EAR10M11x), EC 1.3.1.9
   10-methyl-trans-undec-2-enoyl-ACP + H+ + NADH => 10-methyl-undecanoyl-ACP + NAD+  (cytosol)
   Genes: BN1242_RS04600
   MetaNetX MNXR27722

15. 10mtddec2eACP[c][e]:nad[c]P+ oxidoreductase (A-specific) (EAR10M12), EC 1.3.1.10
   10-methyl-trans-dodec-2-enoyl-ACP + H+ + NADPH => 10-methyl-dodecanoyl-ACP + NADP+  (cytosol)
   Genes: BN1242_RS06795
   MetaNetX MNXR27648

16. 10-methyl-dodecanoyl-ACPmalonyl-[acyl-carrier-protein] C-acyltransferase (decarboxylating) (3OAS10M12), EC 2.3.1.41
   10-methyl-dodecanoyl-ACP + H+ + Malonyl-[acyl-carrier protein] => 12-methyl-3-oxo-tetra-decanoyl-ACP + acyl carrier protein + CO2  (cytosol)
   Genes: (BN1242_RS02375 or BN1242_RS04725) and BN1242_RS04720
   MetaNetX MNXR47558

17. 12-methyl-3-oxo-tetra-decanoyl-ACPNADP+ oxidoreductase (3OAR12M14), EC 1.1.1.100
   12-methyl-3-oxo-tetra-decanoyl-ACP + H+ + NADPH <=> 12-methyl-3-hydroxy-tetra-decanoyl-ACP + NADP+  (cytosol)
   Genes: BN1242_RS06040 or BN1242_RS02385 or BN1242_RS05770 or BN1242_RS07260 or BN1242_RS12505
   MetaNetX MNXR27650

18. 10-methyl-trans-dodec-2-enoyl-ACPNAD+ oxidoreductase (A-specific) (EAR10M12x), EC 1.3.1.9
   10-methyl-trans-dodec-2-enoyl-ACP + H+ + NADH => 10-methyl-dodecanoyl-ACP + NAD+  (cytosol)
   Genes: BN1242_RS04600
   MetaNetX MNXR27710

19. 11mtddec2eACP[c][e]:nad[c]P+ oxidoreductase (A-specific) (EAR11M12), EC 1.3.1.10
   11-methyl-trans-dodec-2-enoyl-ACP + H+ + NADPH => 11-methyl-dodecanoyl-ACP + NADP+  (cytosol)
   Genes: BN1242_RS06795
   MetaNetX MNXR27673

20. 11-methyl-dodecanoyl-ACPmalonyl-[acyl-carrier-protein] C-acyltransferase (decarboxylating) (3OAS11M12), EC 2.3.1.41
   11-methyl-dodecanoyl-ACP + H+ + Malonyl-[acyl-carrier protein] => 13-methyl-3-oxo-tetra-decanoyl-ACP + acyl carrier protein + CO2  (cytosol)
   Genes: (BN1242_RS02375 or BN1242_RS04725) and BN1242_RS04720
   MetaNetX MNXR47565

21. 13-methyl-3-oxo-tetra-decanoyl-ACPNADP+ oxidoreductase (3OAR13M14), EC 1.1.1.100
   13-methyl-3-oxo-tetra-decanoyl-ACP + H+ + NADPH <=> 13-methyl-3-hydroxy-tetra-decanoyl-ACP + NADP+  (cytosol)
   Genes: BN1242_RS12505 or BN1242_RS02385 or BN1242_RS06040 or BN1242_RS07260 or BN1242_RS05770
   MetaNetX MNXR27675

22. 11-methyl-trans-dodec-2-enoyl-ACPNAD+ oxidoreductase (A-specific) (EAR11M12x), EC 1.3.1.9
   11-methyl-trans-dodec-2-enoyl-ACP + H+ + NADH => 11-methyl-dodecanoyl-ACP + NAD+  (cytosol)
   Genes: BN1242_RS04600
   MetaNetX MNXR27716

23. enoyl-[acyl-carrier-protein] reductase (NADH) (n-C12:0) (EAR120x), EC 1.3.1.9
   H+ + NADH + trans-Dodec-2-enoyl-[acyl-carrier protein] => Dodecanoyl-ACP (n-C12:0ACP) + NAD+  (cytosol)
   Genes: BN1242_RS04600
   MetaNetX MNXR68770

24. 3-oxoacyl-[acyl-carrier-protein] synthase (n-C14:0) (3OAS140), EC 2.3.1.41
   Dodecanoyl-ACP (n-C12:0ACP) + H+ + Malonyl-[acyl-carrier protein] => 3-Oxotetradecanoyl-[acyl-carrier protein] + acyl carrier protein + CO2  (cytosol)
   Genes: BN1242_RS04720 and (BN1242_RS04725 or BN1242_RS02375)
   MetaNetX MNXR81382

25. 3-oxoacyl-[acyl-carrier-protein] reductase (n-C14:0) (3OAR140), EC 1.1.1.100
   3-Oxotetradecanoyl-[acyl-carrier protein] + H+ + NADPH <=> (R)-3-Hydroxytetradecanoyl-[acyl-carrier protein] + NADP+  (cytosol)
   Genes: BN1242_RS05770 or BN1242_RS07260 or BN1242_RS06040 or BN1242_RS02385 or BN1242_RS12505
   MetaNetX MNXR68185

26. enoyl-[acyl-carrier-protein] reductase (NADPH) (n-C12:0) (EAR120y), EC 1.3.1.10
   H+ + NADPH + trans-Dodec-2-enoyl-[acyl-carrier protein] => Dodecanoyl-ACP (n-C12:0ACP) + NADP+  (cytosol)
   Genes: BN1242_RS06795
   MetaNetX MNXR68771

27. 12mttritec2eACP[c][e]:nad[c]P+ oxidoreductase (A-specific) (EAR12M13), EC 1.3.1.10
   12-methyl-trans-tridec-2-enoyl-ACP + H+ + NADPH => 12-methyl-tridecanoyl-ACP + NADP+  (cytosol)
   Genes: BN1242_RS06795
   MetaNetX MNXR27702

28. 12-methyl-tridecanoyl-ACPmalonyl-[acyl-carrier-protein] C-acyltransferase (decarboxylating) (3OAS12M13), EC 2.3.1.41
   12-methyl-tridecanoyl-ACP + H+ + Malonyl-[acyl-carrier protein] => 14-methyl-3-oxo-pentadecanoyl-ACP + acyl carrier protein + CO2  (cytosol)
   Genes: (BN1242_RS04725 or BN1242_RS02375) and BN1242_RS04720
   MetaNetX MNXR47573

29. 14-methyl-3-oxo-pentadecanoyl-ACPNADP+ oxidoreductase (3OAR14M15), EC 1.1.1.100
   14-methyl-3-oxo-pentadecanoyl-ACP + H+ + NADPH <=> 14-methyl-3-hydroxy-pentadecanoyl-ACP + NADP+  (cytosol)
   Genes: BN1242_RS12505 or BN1242_RS07260 or BN1242_RS05770 or BN1242_RS02385 or BN1242_RS06040
   MetaNetX MNXR27704

30. 12-methyl-trans-tridec-2-enoyl-ACPNAD+ oxidoreductase (A-specific) (EAR12M13x), EC 1.3.1.9
   12-methyl-trans-tridec-2-enoyl-ACP + H+ + NADH => 12-methyl-tridecanoyl-ACP + NAD+  (cytosol)
   Genes: BN1242_RS04600
   MetaNetX MNXR27723

31. 12mtmrs2eACP[c][e]:nad[c]P+ oxidoreductase (A-specific) (EAR12M14), EC 1.3.1.10
   12-methyl-trans-tetra-dec-2-enoyl-ACP + H+ + NADPH => 12-methyl-tetra-decanoyl-ACP + NADP+  (cytosol)
   Genes: BN1242_RS06795
   MetaNetX MNXR27652

32. 12-methyl-tetra-decanoyl-ACPmalonyl-[acyl-carrier-protein] C-acyltransferase (decarboxylating) (3OAS12M14), EC 2.3.1.41
   12-methyl-tetra-decanoyl-ACP + H+ + Malonyl-[acyl-carrier protein] => 14-methyl-3-oxo-hexa-decanoyl-ACP + acyl carrier protein + CO2  (cytosol)
   Genes: (BN1242_RS04725 or BN1242_RS02375) and BN1242_RS04720
   MetaNetX MNXR47559

33. 14-methyl-3-oxo-hexa-decanoyl-ACPNADP+ oxidoreductase (3OAR14M16), EC 1.1.1.100
   14-methyl-3-oxo-hexa-decanoyl-ACP + H+ + NADPH <=> 14-methyl-3-hydroxy-hexa-decanoyl-ACP + NADP+  (cytosol)
   Genes: BN1242_RS06040 or BN1242_RS02385 or BN1242_RS05770 or BN1242_RS07260 or BN1242_RS12505
   MetaNetX MNXR27654

34. 12-methyl-trans-tetra-dec-2-enoyl-ACPNAD+ oxidoreductase (A-specific) (EAR12M14x), EC 1.3.1.9
   12-methyl-trans-tetra-dec-2-enoyl-ACP + H+ + NADH => 12-methyl-tetra-decanoyl-ACP + NAD+  (cytosol)
   Genes: BN1242_RS04600
   MetaNetX MNXR27711

35. 13mtmrs2eACP[c][e]:nad[c]P+ oxidoreductase (A-specific) (EAR13M14), EC 1.3.1.10
   13-methyl-trans-tetra-dec-2-enoyl-ACP + H+ + NADPH => 13-methyl-tetra-decanoyl-ACP + NADP+  (cytosol)
   Genes: BN1242_RS06795
   MetaNetX MNXR27677

36. 13-methyl-tetra-decanoyl-ACPmalonyl-[acyl-carrier-protein] C-acyltransferase (decarboxylating) (3OAS13M14), EC 2.3.1.41
   13-methyl-tetra-decanoyl-ACP + H+ + Malonyl-[acyl-carrier protein] => 15-methyl-3-oxo-hexa-decanoyl-ACP + acyl carrier protein + CO2  (cytosol)
   Genes: (BN1242_RS02375 or BN1242_RS04725) and BN1242_RS04720
   MetaNetX MNXR47566

37. 15-methyl-3-oxo-hexa-decanoyl-ACPNADP+ oxidoreductase (3OAR15M16), EC 1.1.1.100
   15-methyl-3-oxo-hexa-decanoyl-ACP + H+ + NADPH <=> 15-methyl-3-hydroxy-hexa-decanoyl-ACP + NADP+  (cytosol)
   Genes: BN1242_RS12505 or BN1242_RS05770 or BN1242_RS07260 or BN1242_RS06040 or BN1242_RS02385
   MetaNetX MNXR27679

38. 13-methyl-trans-tetra-dec-2-enoyl-ACPNAD+ oxidoreductase (A-specific) (EAR13M14x), EC 1.3.1.9
   13-methyl-trans-tetra-dec-2-enoyl-ACP + H+ + NADH => 13-methyl-tetra-decanoyl-ACP + NAD+  (cytosol)
   Genes: BN1242_RS04600
   MetaNetX MNXR27717

39. enoyl-[acyl-carrier-protein] reductase (NADH) (n-C14:0) (EAR140x), EC 1.3.1.9
   H+ + NADH + trans-Tetradec-2-enoyl-[acyl-carrier protein] => Myristoyl-ACP (n-C14:0ACP) + NAD+  (cytosol)
   Genes: BN1242_RS04600
   MetaNetX MNXR68773

40. 3-oxoacyl-[acyl-carrier-protein] synthase (n-C16:0) (3OAS160), EC 2.3.1.41
   H+ + Malonyl-[acyl-carrier protein] + Myristoyl-ACP (n-C14:0ACP) => 3-Oxohexadecanoyl-[acyl-carrier protein] + acyl carrier protein + CO2  (cytosol)
   Genes: BN1242_RS04720 and (BN1242_RS02375 or BN1242_RS04725)
   MetaNetX MNXR81383

41. 3-oxoacyl-[acyl-carrier-protein] reductase (n-C16:0) (3OAR160), EC 1.1.1.100
   3-Oxohexadecanoyl-[acyl-carrier protein] + H+ + NADPH <=> R-3-hydroxypalmitoyl-[acyl-carrier protein] + NADP+  (cytosol)
   Genes: BN1242_RS07260 or BN1242_RS05770 or BN1242_RS02385 or BN1242_RS06040 or BN1242_RS12505
   MetaNetX MNXR68186

42. enoyl-[acyl-carrier-protein] reductase (NADPH) (n-C14:0) (EAR140y), EC 1.3.1.10
   H+ + NADPH + trans-Tetradec-2-enoyl-[acyl-carrier protein] => Myristoyl-ACP (n-C14:0ACP) + NADP+  (cytosol)
   Genes: BN1242_RS06795
   MetaNetX MNXR68774

43. 14mtpentdec2eACP[c][e]:nad[c]P+ oxidoreductase (A-specific) (EAR14M15), EC 1.3.1.10
   14-methyl-trans-pentadec-2-enoyl-ACP + H+ + NADPH => 14-methyl-pentadecanoyl-ACP + NADP+  (cytosol)
   Genes: BN1242_RS06795
   MetaNetX MNXR27706

44. 14-methyl-trans-pentadec-2-enoyl-ACPNAD+ oxidoreductase (A-specific) (EAR14M15x), EC 1.3.1.9
   14-methyl-trans-pentadec-2-enoyl-ACP + H+ + NADH => 14-methyl-pentadecanoyl-ACP + NAD+  (cytosol)
   Genes: BN1242_RS04600
   MetaNetX MNXR27724

45. 14mtpalm2eACP[c][e]:nad[c]P+ oxidoreductase (A-specific) (EAR14M16), EC 1.3.1.10
   14-methyl-trans-hexa-dec-2-enoyl-ACP + H+ + NADPH => 14-methyl-hexa-decanoyl-ACP + NADP+  (cytosol)
   Genes: BN1242_RS06795
   MetaNetX MNXR27656

46. 14-methyl-trans-hexa-dec-2-enoyl-ACPNAD+ oxidoreductase (A-specific) (EAR14M16x), EC 1.3.1.9
   14-methyl-trans-hexa-dec-2-enoyl-ACP + H+ + NADH => 14-methyl-hexa-decanoyl-ACP + NAD+  (cytosol)
   Genes: BN1242_RS04600
   MetaNetX MNXR27712

47. 15mtpalm2eACP[c][e]:nad[c]P+ oxidoreductase (A-specific) (EAR15M16), EC 1.3.1.10
   15-methyl-trans-hexa-dec-2-enoyl-ACP + H+ + NADPH => 15-methyl-hexa-decanoyl-ACP + NADP+  (cytosol)
   Genes: BN1242_RS06795
   MetaNetX MNXR27681

48. 15-methyl-trans-hexa-dec-2-enoyl-ACPNAD+ oxidoreductase (A-specific) (EAR15M16x), EC 1.3.1.9
   15-methyl-trans-hexa-dec-2-enoyl-ACP + H+ + NADH => 15-methyl-hexa-decanoyl-ACP + NAD+  (cytosol)
   Genes: BN1242_RS04600
   MetaNetX MNXR27718

49. enoyl-[acyl-carrier-protein] reductase (NADH) (n-C16:0) (EAR160x), EC 1.3.1.9
   H+ + NADH + trans-Hexadec-2-enoyl-[acyl-carrier protein] => NAD+ + Palmitoyl-ACP (n-C16:0ACP)  (cytosol)
   Genes: BN1242_RS04600
   MetaNetX MNXR74372

50. 3-oxoacyl-[acyl-carrier-protein] synthase (n-C18:0) (3OAS180), EC 2.3.1.41
   H+ + Malonyl-[acyl-carrier protein] + Palmitoyl-ACP (n-C16:0ACP) => 3-Oxooctadecanoyl-[acyl-carrier protein] + acyl carrier protein + CO2  (cytosol)
   Genes: BN1242_RS04720 and (BN1242_RS04725 or BN1242_RS02375)
   MetaNetX MNXR79893

51. 3-oxoacyl-[acyl-carrier-protein] reductase (n-C18:0) (3OAR180), EC 1.1.1.100
   3-Oxooctadecanoyl-[acyl-carrier protein] + H+ + NADPH <=> (R)-3-Hydroxyoctadecanoyl-[acyl-carrier protein] + NADP+  (cytosol)
   Genes: BN1242_RS06040 or BN1242_RS02385 or BN1242_RS05770 or BN1242_RS07260 or BN1242_RS12505
   MetaNetX MNXR27735

52. enoyl-[acyl-carrier-protein] reductase (NADPH) (n-C16:0) (EAR160y), EC 1.3.1.10
   H+ + NADPH + trans-Hexadec-2-enoyl-[acyl-carrier protein] => NADP+ + Palmitoyl-ACP (n-C16:0ACP)  (cytosol)
   Genes: BN1242_RS06795
   MetaNetX MNXR74373

53. enoyl-[acyl-carrier-protein] reductase (NADH) (n-C18:0) (EAR180x), EC 1.3.1.9
   H+ + NADH + trans-octadec-2-enoyl-[acyl-carrier protein] => NAD+ + Octadecanoyl-ACP (n-C18:0ACP)  (cytosol)
   Genes: BN1242_RS04600
   MetaNetX MNXR27738

54. enoyl-[acyl-carrier-protein] reductase (NADPH) (n-C18:0) (EAR180y), EC 1.3.1.10
   H+ + NADPH + trans-octadec-2-enoyl-[acyl-carrier protein] => NADP+ + Octadecanoyl-ACP (n-C18:0ACP)  (cytosol)
   Genes: BN1242_RS06795
   MetaNetX MNXR27737

55. enoyl-[acyl-carrier-protein] reductase (NADH) (n-C4:0) (EAR40x), EC 1.3.1.9
   But-2-enoyl-[acyl-carrier protein] + H+ + NADH => Butyryl-ACP (n-C4:0ACP) + NAD+  (cytosol)
   Genes: BN1242_RS04600

56. 3-oxoacyl-[acyl-carrier-protein] synthase (n-C6:0) (3OAS60), EC 2.3.1.41
   Butyryl-ACP (n-C4:0ACP) + H+ + Malonyl-[acyl-carrier protein] => 3-Oxohexanoyl-[acyl-carrier protein] + acyl carrier protein + CO2  (cytosol)
   Genes: BN1242_RS04720 and (BN1242_RS04725 or BN1242_RS02375)
   MetaNetX MNXR81385

57. 3-oxoacyl-[acyl-carrier-protein] reductase (n-C6:0) (3OAR60), EC 1.1.1.100
   3-Oxohexanoyl-[acyl-carrier protein] + H+ + NADPH <=> (R)-3-Hydroxyhexanoyl-[acyl-carrier protein] + NADP+  (cytosol)
   Genes: BN1242_RS05770 or BN1242_RS07260 or BN1242_RS06040 or BN1242_RS02385 or BN1242_RS12505
   MetaNetX MNXR68190

58. enoyl-[acyl-carrier-protein] reductase (NADPH) (n-C4:0) (EAR40y), EC 1.3.1.10
   But-2-enoyl-[acyl-carrier protein] + H+ + NADPH => Butyryl-ACP (n-C4:0ACP) + NADP+  (cytosol)
   Genes: BN1242_RS06795
   MetaNetX MNXR1844

59. 4mtpent2eACP[c][e]:nad[c]P+ oxidoreductase (A-specific) (EAR4M5), EC 1.3.1.10
   4-methyl-trans-pent-2-enoyl-ACP + H+ + NADPH => 4-methyl-pentanoyl-ACP + NADP+  (cytosol)
   Genes: BN1242_RS06795
   MetaNetX MNXR27686

60. 4-methyl-pentanoyl-ACPmalonyl-[acyl-carrier-protein] C-acyltransferase (decarboxylating) (3OAS4M5), EC 2.3.1.41
   4-methyl-pentanoyl-ACP + H+ + Malonyl-[acyl-carrier protein] => 6-methyl-3-oxo-heptanoyl-ACP + acyl carrier protein + CO2  (cytosol)
   Genes: BN1242_RS04720 and (BN1242_RS04725 or BN1242_RS02375)
   MetaNetX MNXR47569

61. 6-methyl-3-oxo-heptanoyl-ACPNADP+ oxidoreductase (3OAR6M7), EC 1.1.1.100
   6-methyl-3-oxo-heptanoyl-ACP + H+ + NADPH <=> 6-methyl-3-hydroxy-heptanoyl-ACP + NADP+  (cytosol)
   Genes: BN1242_RS12505 or BN1242_RS02385 or BN1242_RS06040 or BN1242_RS07260 or BN1242_RS05770
   MetaNetX MNXR27688

62. 4-methyl-trans-pent-2-enoyl-ACPNAD+ oxidoreductase (A-specific) (EAR4M5x), EC 1.3.1.9
   4-methyl-trans-pent-2-enoyl-ACP + H+ + NADH => 4-methyl-pentanoyl-ACP + NAD+  (cytosol)
   Genes: BN1242_RS04600
   MetaNetX MNXR27719

63. 4mthex2eACP[c][e]:nad[c]P+ oxidoreductase (A-specific) (EAR4M6), EC 1.3.1.10
   4-methyl-trans-hex-2-enoyl-ACP + H+ + NADPH => 4-methyl-hexanoyl-ACP + NADP+  (cytosol)
   Genes: BN1242_RS06795
   MetaNetX MNXR27636

64. 4-methyl-hexanoyl-ACPmalonyl-[acyl-carrier-protein] C-acyltransferase (decarboxylating) (3OAS4M6), EC 2.3.1.41
   4-methyl-hexanoyl-ACP + H+ + Malonyl-[acyl-carrier protein] => 6-methyl-3-oxo-octanoyl-ACP + acyl carrier protein + CO2  (cytosol)
   Genes: BN1242_RS04720 and (BN1242_RS04725 or BN1242_RS02375)
   MetaNetX MNXR47555

65. 6-methyl-3-oxo-octanoyl-ACPNADP+ oxidoreductase (3OAR6M8), EC 1.1.1.100
   6-methyl-3-oxo-octanoyl-ACP + H+ + NADPH <=> 6-methyl-3-hydroxy-octanoyl-ACP + NADP+  (cytosol)
   Genes: BN1242_RS06040 or BN1242_RS02385 or BN1242_RS05770 or BN1242_RS07260 or BN1242_RS12505
   MetaNetX MNXR27638

66. 4-methyl-trans-hex-2-enoyl-ACPNAD+ oxidoreductase (A-specific) (EAR4M6x), EC 1.3.1.9
   4-methyl-trans-hex-2-enoyl-ACP + H+ + NADH => 4-methyl-hexanoyl-ACP + NAD+  (cytosol)
   Genes: BN1242_RS04600
   MetaNetX MNXR27707

67. 5mthex2eACP[c][e]:nad[c]P+ oxidoreductase (A-specific) (EAR5M6), EC 1.3.1.10
   5-methyl-trans-hex-2-enoyl-ACP + H+ + NADPH => 5-methyl-hexanoyl-ACP + NADP+  (cytosol)
   Genes: BN1242_RS06795
   MetaNetX MNXR27661

68. 5-methyl-hexanoyl-ACPmalonyl-[acyl-carrier-protein] C-acyltransferase (decarboxylating) (3OAS5M6), EC 2.3.1.41
   5-methyl-hexanoyl-ACP + H+ + Malonyl-[acyl-carrier protein] => 7-methyl-3-oxo-octanoyl-ACP + acyl carrier protein + CO2  (cytosol)
   Genes: BN1242_RS04720 and (BN1242_RS04725 or BN1242_RS02375)
   MetaNetX MNXR47562

69. 7-methyl-3-oxo-octanoyl-ACPNADP+ oxidoreductase (3OAR7M8), EC 1.1.1.100
   7-methyl-3-oxo-octanoyl-ACP + H+ + NADPH <=> 7-methyl-3-hydroxy-octanoyl-ACP + NADP+  (cytosol)
   Genes: BN1242_RS12505 or BN1242_RS06040 or BN1242_RS02385 or BN1242_RS05770 or BN1242_RS07260
   MetaNetX MNXR27663

70. 5-methyl-trans-hex-2-enoyl-ACPNAD+ oxidoreductase (A-specific) (EAR5M6x), EC 1.3.1.9
   5-methyl-trans-hex-2-enoyl-ACP + H+ + NADH => 5-methyl-hexanoyl-ACP + NAD+  (cytosol)
   Genes: BN1242_RS04600
   MetaNetX MNXR27713

71. enoyl-[acyl-carrier-protein] reductase (NADH) (n-C6:0) (EAR60x), EC 1.3.1.9
   H+ + NADH + trans-Hex-2-enoyl-[acyl-carrier protein] => Hexanoyl-ACP (n-C6:0ACP) + NAD+  (cytosol)
   Genes: BN1242_RS04600
   MetaNetX MNXR68780

72. 3-oxoacyl-[acyl-carrier-protein] synthase (n-C8:0) (3OAS80), EC 2.3.1.41
   H+ + Hexanoyl-ACP (n-C6:0ACP) + Malonyl-[acyl-carrier protein] => 3-Oxooctanoyl-[acyl-carrier protein] + acyl carrier protein + CO2  (cytosol)
   Genes: BN1242_RS04720 and (BN1242_RS04725 or BN1242_RS02375)
   MetaNetX MNXR81386

73. 3-oxoacyl-[acyl-carrier-protein] reductase (n-C8:0) (3OAR80), EC 1.1.1.100
   3-Oxooctanoyl-[acyl-carrier protein] + H+ + NADPH <=> (R)-3-Hydroxyoctanoyl-[acyl-carrier protein] + NADP+  (cytosol)
   Genes: BN1242_RS07260 or BN1242_RS05770 or BN1242_RS02385 or BN1242_RS06040 or BN1242_RS12505
   MetaNetX MNXR68191

74. enoyl-[acyl-carrier-protein] reductase (NADPH) (n-C6:0) (EAR60y), EC 1.3.1.10
   H+ + NADPH + trans-Hex-2-enoyl-[acyl-carrier protein] => Hexanoyl-ACP (n-C6:0ACP) + NADP+  (cytosol)
   Genes: BN1242_RS06795
   MetaNetX MNXR68781

75. 6mthept2eACP[c][e]:nad[c]P+ oxidoreductase (A-specific) (EAR6M7), EC 1.3.1.10
   6-methyl-trans-hept-2-enoyl-ACP + H+ + NADPH => 6-methyl-heptanoyl-ACP + NADP+  (cytosol)
   Genes: BN1242_RS06795
   MetaNetX MNXR27690

76. 6-methyl-heptanoyl-ACPmalonyl-[acyl-carrier-protein] C-acyltransferase (decarboxylating) (3OAS6M7), EC 2.3.1.41
   6-methyl-heptanoyl-ACP + H+ + Malonyl-[acyl-carrier protein] => 8-methyl-3-oxo-nonanoyl-ACP + acyl carrier protein + CO2  (cytosol)
   Genes: (BN1242_RS02375 or BN1242_RS04725) and BN1242_RS04720
   MetaNetX MNXR47570

77. 8-methyl-3-oxo-nonanoyl-ACPNADP+ oxidoreductase (3OAR8M9), EC 1.1.1.100
   8-methyl-3-oxo-nonanoyl-ACP + H+ + NADPH <=> 8-methyl-3-hydroxy-nonanoyl-ACP + NADP+  (cytosol)
   Genes: BN1242_RS12505 or BN1242_RS07260 or BN1242_RS05770 or BN1242_RS02385 or BN1242_RS06040
   MetaNetX MNXR27692

78. 6-methyl-trans-hept-2-enoyl-ACPNAD+ oxidoreductase (A-specific) (EAR6M7x), EC 1.3.1.9
   6-methyl-trans-hept-2-enoyl-ACP + H+ + NADH => 6-methyl-heptanoyl-ACP + NAD+  (cytosol)
   Genes: BN1242_RS04600
   MetaNetX MNXR27720

79. 6mtoct2eACP[c][e]:nad[c]P+ oxidoreductase (A-specific) (EAR6M8), EC 1.3.1.10
   6-methyl-trans-oct-2-enoyl-ACP + H+ + NADPH => 6-methyl-octanoyl-ACP + NADP+  (cytosol)
   Genes: BN1242_RS06795
   MetaNetX MNXR27640

80. 6-methyl-octanoyl-ACPmalonyl-[acyl-carrier-protein] C-acyltransferase (decarboxylating) (3OAS6M8), EC 2.3.1.41
   6-methyl-octanoyl-ACP + H+ + Malonyl-[acyl-carrier protein] => 8-methyl-3-oxo-decanoyl-ACP + acyl carrier protein + CO2  (cytosol)
   Genes: BN1242_RS04720 and (BN1242_RS04725 or BN1242_RS02375)
   MetaNetX MNXR47556

81. 8-methyl-3-oxo-decanoyl-ACPNADP+ oxidoreductase (3OAR8M10), EC 1.1.1.100
   8-methyl-3-oxo-decanoyl-ACP + H+ + NADPH <=> 8-methyl-3-hydroxy-decanoyl-ACP + NADP+  (cytosol)
   Genes: BN1242_RS05770 or BN1242_RS07260 or BN1242_RS06040 or BN1242_RS02385 or BN1242_RS12505
   MetaNetX MNXR27642

82. 6-methyl-trans-oct-2-enoyl-ACPNAD+ oxidoreductase (A-specific) (EAR6M8x), EC 1.3.1.9
   6-methyl-trans-oct-2-enoyl-ACP + H+ + NADH => 6-methyl-octanoyl-ACP + NAD+  (cytosol)
   Genes: BN1242_RS04600
   MetaNetX MNXR27708

83. 7mtoct2eACP[c][e]:nad[c]P+ oxidoreductase (A-specific) (EAR7M8), EC 1.3.1.10
   7-methyl-trans-oct-2-enoyl-ACP + H+ + NADPH => 7-methyl-octanoyl-ACP + NADP+  (cytosol)
   Genes: BN1242_RS06795
   MetaNetX MNXR27665

84. 7-methyl-octanoyl-ACPmalonyl-[acyl-carrier-protein] C-acyltransferase (decarboxylating) (3OAS7M8), EC 2.3.1.41
   7-methyl-octanoyl-ACP + H+ + Malonyl-[acyl-carrier protein] => 9-methyl-3-oxo-decanoyl-ACP + acyl carrier protein + CO2  (cytosol)
   Genes: BN1242_RS04720 and (BN1242_RS02375 or BN1242_RS04725)
   MetaNetX MNXR47563

85. 9-methyl-3-oxo-decanoyl-ACPNADP+ oxidoreductase (3OAR9M10), EC 1.1.1.100
   9-methyl-3-oxo-decanoyl-ACP + H+ + NADPH <=> 9-methyl-3-hydroxy-decanoyl-ACP + NADP+  (cytosol)
   Genes: BN1242_RS06040 or BN1242_RS02385 or BN1242_RS05770 or BN1242_RS07260 or BN1242_RS12505
   MetaNetX MNXR27667

86. 7-methyl-trans-oct-2-enoyl-ACPNAD+ oxidoreductase (A-specific) (EAR7M8x), EC 1.3.1.9
   7-methyl-trans-oct-2-enoyl-ACP + H+ + NADH => 7-methyl-octanoyl-ACP + NAD+  (cytosol)
   Genes: BN1242_RS04600
   MetaNetX MNXR27714

87. enoyl-[acyl-carrier-protein] reductase (NADH) (n-C8:0) (EAR80x), EC 1.3.1.9
   H+ + NADH + trans-Oct-2-enoyl-[acyl-carrier protein] => NAD+ + Octanoyl-ACP (n-C8:0ACP)  (cytosol)
   Genes: BN1242_RS04600
   MetaNetX MNXR68782

88. 3-oxoacyl-[acyl-carrier-protein] synthase (n-C10:0) (3OAS100), EC 2.3.1.41
   H+ + Malonyl-[acyl-carrier protein] + Octanoyl-ACP (n-C8:0ACP) => 3-Oxodecanoyl-[acyl-carrier protein] + acyl carrier protein + CO2  (cytosol)
   Genes: (BN1242_RS04725 or BN1242_RS02375) and BN1242_RS04720
   MetaNetX MNXR81380

89. 3-oxoacyl-[acyl-carrier-protein] reductase (n-C10:0) (3OAR100), EC 1.1.1.100
   3-Oxodecanoyl-[acyl-carrier protein] + H+ + NADPH <=> (R)-3-Hydroxydecanoyl-[acyl-carrier protein] + NADP+  (cytosol)
   Genes: BN1242_RS12505 or BN1242_RS02385 or BN1242_RS06040 or BN1242_RS07260 or BN1242_RS05770
   MetaNetX MNXR68183

90. enoyl-[acyl-carrier-protein] reductase (NADPH) (n-C8:0) (EAR80y), EC 1.3.1.10
   H+ + NADPH + trans-Oct-2-enoyl-[acyl-carrier protein] => NADP+ + Octanoyl-ACP (n-C8:0ACP)  (cytosol)
   Genes: BN1242_RS06795
   MetaNetX MNXR68783

91. 8mtdec2eACP[c][e]:nad[c]P+ oxidoreductase (A-specific) (EAR8M10), EC 1.3.1.10
   8-methyl-trans-dec-2-enoyl-ACP + H+ + NADPH => 8-methyl-decanoyl-ACP + NADP+  (cytosol)
   Genes: BN1242_RS06795
   MetaNetX MNXR27644

92. 8-methyl-decanoyl-ACPmalonyl-[acyl-carrier-protein] C-acyltransferase (decarboxylating) (3OAS8M10), EC 2.3.1.41
   8-methyl-decanoyl-ACP + H+ + Malonyl-[acyl-carrier protein] => 10-methyl-3-oxo-dodecanoyl-ACP + acyl carrier protein + CO2  (cytosol)
   Genes: BN1242_RS04720 and (BN1242_RS02375 or BN1242_RS04725)
   MetaNetX MNXR47557

93. 10-methyl-3-oxo-dodecanoyl-ACPNADP+ oxidoreductase (3OAR10M12), EC 1.1.1.100
   10-methyl-3-oxo-dodecanoyl-ACP + H+ + NADPH <=> 10-methyl-3-hydroxy-dodecanoyl-ACP + NADP+  (cytosol)
   Genes: BN1242_RS12505 or BN1242_RS05770 or BN1242_RS07260 or BN1242_RS06040 or BN1242_RS02385
   MetaNetX MNXR27646

94. 8-methyl-trans-dec-2-enoyl-ACPNAD+ oxidoreductase (A-specific) (EAR8M10x), EC 1.3.1.9
   8-methyl-trans-dec-2-enoyl-ACP + H+ + NADH => 8-methyl-decanoyl-ACP + NAD+  (cytosol)
   Genes: BN1242_RS04600
   MetaNetX MNXR27709

95. 8mtnon2eACP[c][e]:nad[c]P+ oxidoreductase (A-specific) (EAR8M9), EC 1.3.1.10
   8-methyl-trans-non-2-enoyl-ACP + H+ + NADPH => 8-methyl-nonanoyl-ACP + NADP+  (cytosol)
   Genes: BN1242_RS06795
   MetaNetX MNXR27694

96. 8-methyl-nonanoyl-ACPmalonyl-[acyl-carrier-protein] C-acyltransferase (decarboxylating) (3OAS8M9), EC 2.3.1.41
   8-methyl-nonanoyl-ACP + H+ + Malonyl-[acyl-carrier protein] => 10-methyl-3-oxo-undecanoyl-ACP + acyl carrier protein + CO2  (cytosol)
   Genes: (BN1242_RS02375 or BN1242_RS04725) and BN1242_RS04720
   MetaNetX MNXR47571

97. 10-methyl-3-oxo-undecanoyl-ACPNADP+ oxidoreductase (3OAR10M11), EC 1.1.1.100
   10-methyl-3-oxo-undecanoyl-ACP + H+ + NADPH <=> 10-methyl-3-hydroxy-undecanoyl-ACP + NADP+  (cytosol)
   Genes: BN1242_RS12505 or BN1242_RS07260 or BN1242_RS05770 or BN1242_RS02385 or BN1242_RS06040
   MetaNetX MNXR27696

98. 8-methyl-trans-non-2-enoyl-ACPNAD+ oxidoreductase (A-specific) (EAR8M9x), EC 1.3.1.9
   8-methyl-trans-non-2-enoyl-ACP + H+ + NADH => 8-methyl-nonanoyl-ACP + NAD+  (cytosol)
   Genes: BN1242_RS04600
   MetaNetX MNXR27721

99. 9mtdec2eACP[c][e]:nad[c]P+ oxidoreductase (A-specific (EAR9M10), EC 1.3.1.10
   9-methyl-trans-dec-2-enoyl-ACP + H+ + NADPH => 9-methyl-decanoyl-ACP + NADP+  (cytosol)
   Genes: BN1242_RS06795
   MetaNetX MNXR27669

100. 9-methyl-decanoyl-ACPmalonyl-[acyl-carrier-protein] C-acyltransferase (decarboxylating) (3OAS9M10), EC 2.3.1.41
   9-methyl-decanoyl-ACP + H+ + Malonyl-[acyl-carrier protein] => 11-methyl-3-oxo-dodecanoyl-ACP + acyl carrier protein + CO2  (cytosol)
   Genes: (BN1242_RS04725 or BN1242_RS02375) and BN1242_RS04720
   MetaNetX MNXR47564

101. 11-methyl-3-oxo-dodecanoyl-ACPNADP+ oxidoreductase (3OAR11M12), EC 1.1.1.100
   11-methyl-3-oxo-dodecanoyl-ACP + H+ + NADPH <=> 11-methyl-3-hydroxy-dodecanoyl-ACP + NADP+  (cytosol)
   Genes: BN1242_RS05770 or BN1242_RS07260 or BN1242_RS06040 or BN1242_RS02385 or BN1242_RS12505
   MetaNetX MNXR27671

102. 9-methyl-trans-dec-2-enoyl-ACPNAD+ oxidoreductase (A-specific) (EAR9M10x), EC 1.3.1.9
   9-methyl-trans-dec-2-enoyl-ACP + H+ + NADH => 9-methyl-decanoyl-ACP + NAD+  (cytosol)
   Genes: BN1242_RS04600
   MetaNetX MNXR27715

103. 3-hydroxyacyl-CoA dehydratase (3-hydroxyisobutyryl-CoA) (ECOAH12), EC 4.2.1.17
   2-Methylprop-2-enoyl-CoA + H2O => (S)-3-Hydroxyisobutyryl-CoA  (cytosol)
   Genes: BN1242_RS05460 or BN1242_RS02245 or BN1242_RS10200 or BN1242_RS05435 or BN1242_RS05455
   MetaNetX MNXR32870

104. 2-Methylprop-2-enoyl-CoA (2-Methylbut-2-enoyl-CoA) (ECOAH9), EC 4.2.1.17
   2-methylcrotonoyl-CoA(4-) + H2O <=> (2S,3S)-3-hydroxy-2-methylbutanoyl-CoA(4-)  (cytosol)
   Genes: (BN1242_RS05460 or BN1242_RS05455 or BN1242_RS10200 or BN1242_RS05435 or BN1242_RS02245) or BN1242_RS08825
   MetaNetX MNXR1873

105. 3-hydroxyacyl-CoA dehydrogenase (2-Methylacetoacetyl-CoA) (HACD9), EC 1.1.1.35
   (2S,3S)-3-hydroxy-2-methylbutanoyl-CoA(4-) + NAD+ <=> 2-methylacetoacetyl-CoA(4-) + H+ + NADH  (cytosol)
   Genes: (BN1242_RS08825 or BN1242_RS05445) and BN1242_RS08825
   MetaNetX MNXR2909

106. Fatty-Acid- Coenzyme A Ligase (Tetradecanoate) (FACOAL140i), EC 6.2.1.3
   ATP + CoA + tetradecanoate (n-C14:0) => AMP + Diphosphate + Tetradecanoyl-CoA (n-C14:0CoA)  (cytosol)
   Genes: BN1242_RS10190 or BN1242_RS02390

107. C160 Fatty Acid Activation (FACOAL160i), EC 6.2.1.3
   ATP + CoA + Hexadecanoate (n-C16:0) => AMP + Palmitoyl-CoA (n-C16:0CoA) + Diphosphate  (cytosol)
   Genes: BN1242_RS10190 or BN1242_RS02390

108. Fatty-Acid- Coenzyme A Ligase (Hexadecenoate) (FACOAL161)
   ATP + CoA + Hexadecenoate (n-C16:1) <=> AMP + Hexadecenoyl-CoA (n-C16:1CoA) + Diphosphate  (cytosol)
   Genes: BN1242_RS02390 or BN1242_RS10190
   MetaNetX MNXR99156

109. C180 Fatty Acid Activation (FACOAL180i), EC 6.2.1.3
   ATP + CoA + octadecanoate (n-C18:0) => AMP + Diphosphate + Stearoyl-CoA (n-C18:0CoA)  (cytosol)
   Genes: BN1242_RS02390 or BN1242_RS10190

110. C181 Fatty Acid Activation (FACOAL181i), EC 6.2.1.3
   ATP + CoA + octadecenoate (n-C18:1) => AMP + Octadecenoyl-CoA (n-C18:1CoA) + Diphosphate  (cytosol)
   Genes: BN1242_RS02390 or BN1242_RS10190

111. fatty-acid--CoA ligase (ANTEISO15) (FACOALAI15), EC 6.2.1.3
   ATP + CoA + Fatty acid (Anteiso-C15:0) <=> fa4coa,Anteiso-C15:0 CoA Anteisopentadecanoyl-CoA + AMP + Diphosphate  (cytosol)
   Genes: BN1242_RS02390 or BN1242_RS10190
   MetaNetX MNXR27602

112. fatty-acid--CoA ligase (ISO14) (FACOALI14), EC 6.2.1.3
   ATP + CoA + Fatty acid (Iso-C14:0) <=> AMP + fa1coa,Iso-C14:0 CoA Isotetradecanoyl-CoA + Diphosphate  (cytosol)
   Genes: BN1242_RS10190 or BN1242_RS02390
   MetaNetX MNXR27601

113. fatty-acid--CoA ligase (ISO15) (FACOALI15), EC 6.2.1.3
   ATP + CoA + Fatty acid (Iso-C15:0) <=> AMP + fa3coa,Iso-C15:0 CoA Isopentadecanoyl-CoA + Diphosphate  (cytosol)
   Genes: BN1242_RS02390 or BN1242_RS10190
   MetaNetX MNXR27603

114. fatty-acid--CoA ligase (ISO16) (FACOALI16), EC 6.2.1.3
   ATP + CoA + Fatty acid (iso-C16:0) <=> AMP + fa6coa,Iso-C16:0 CoA Isohexadecanoyl-CoA + Diphosphate  (cytosol)
   Genes: BN1242_RS10190 or BN1242_RS02390
   MetaNetX MNXR27604

115. 3-hydroxyacyl-CoA dehydrogenase (acetoacetyl-CoA) (HACD1), EC 1.1.1.35
   Acetoacetyl-CoA + H+ + NADH <=> (S)-3-hydroxybutanoyl-CoA(4-) + NAD+  (cytosol)
   Genes: (BN1242_RS08825 or BN1242_RS05445) and BN1242_RS08825
   MetaNetX MNXR2899

116. 3-hydroxyacyl-CoA dehydratase (3-hydroxybutanoyl-CoA) (ECOAH1), EC 4.2.1.17
   (S)-3-hydroxybutanoyl-CoA(4-) <=> crotonoyl-CoA(4-) + H2O  (cytosol)
   Genes: BN1242_RS10200 or BN1242_RS05435 or BN1242_RS05455 or BN1242_RS02245 or BN1242_RS05460
   MetaNetX MNXR1863

117. 3-hydroxyacyl-CoA dehydrogenase (3-oxohexanoyl-CoA) (HACD2), EC 1.1.1.35
   3-Oxohexanoyl-CoA + H+ + NADH <=> (S)-3-Hydroxyhexanoyl-CoA + NAD+  (cytosol)
   Genes: (BN1242_RS05445 or BN1242_RS08825) and BN1242_RS08825
   MetaNetX MNXR2901

118. 3-hydroxyacyl-CoA dehydrogenase (3-oxooctanoyl-CoA) (HACD3), EC 1.1.1.35
   3-Oxooctanoyl-CoA + H+ + NADH <=> (S)-3-Hydroxyoctanoyl-CoA + NAD+  (cytosol)
   Genes: (BN1242_RS08825 or BN1242_RS05445) and BN1242_RS08825
   MetaNetX MNXR2902

119. 3-hydroxyacyl-CoA dehydratase (3-hydroxyoctanoyl-CoA) (ECOAH3), EC 4.2.1.17
   (S)-3-Hydroxyoctanoyl-CoA <=> H2O + trans-Oct-2-enoyl-CoA  (cytosol)
   Genes: BN1242_RS02245 or BN1242_RS10200 or BN1242_RS05455 or BN1242_RS05435 or BN1242_RS05460
   MetaNetX MNXR1867

120. 3-hydroxyacyl-CoA dehydrogenase (3-oxodecanoyl-CoA) (HACD4), EC 1.1.1.35
   3-Oxodecanoyl-CoA + H+ + NADH <=> (S)-3-Hydroxydecanoyl-CoA + NAD+  (cytosol)
   Genes: BN1242_RS08825 and (BN1242_RS05445 or BN1242_RS08825)
   MetaNetX MNXR2903

121. 3-hydroxyacyl-CoA dehydratase (3-hydroxydecanoyl-CoA) (ECOAH4), EC 4.2.1.17
   (S)-3-Hydroxydecanoyl-CoA <=> trans-Dec-2-enoyl-CoA + H2O  (cytosol)
   Genes: BN1242_RS05460 or BN1242_RS02245 or BN1242_RS10200 or BN1242_RS05435 or BN1242_RS05455
   MetaNetX MNXR1868

122. 3-hydroxyacyl-CoA dehydrogenase (3-oxododecanoyl-CoA) (HACD5), EC 1.1.1.35
   3-Oxododecanoyl-CoA + H+ + NADH <=> (S)-3-Hydroxydodecanoyl-CoA + NAD+  (cytosol)
   Genes: (BN1242_RS08825 or BN1242_RS05445) and BN1242_RS08825
   MetaNetX MNXR2904

123. 3-hydroxyacyl-CoA dehydratase (3-hydroxydodecanoyl-CoA) (ECOAH5), EC 4.2.1.17
   (S)-3-Hydroxydodecanoyl-CoA <=> trans-Dodec-2-enoyl-CoA + H2O  (cytosol)
   Genes: BN1242_RS02245 or BN1242_RS05455 or BN1242_RS10200 or BN1242_RS05435 or BN1242_RS05460
   MetaNetX MNXR1869

124. 3-hydroxyacyl-CoA dehydrogenase (3-oxotetradecanoyl-CoA) (HACD6), EC 1.1.1.35
   3-Oxotetradecanoyl-CoA + H+ + NADH <=> (S)-3-Hydroxytetradecanoyl-CoA + NAD+  (cytosol)
   Genes: (BN1242_RS05445 or BN1242_RS08825) and BN1242_RS08825
   MetaNetX MNXR2905

125. 3-hydroxyacyl-CoA dehydratase (3-hydroxytetradecanoyl-CoA) (ECOAH6), EC 4.2.1.17
   (S)-3-Hydroxytetradecanoyl-CoA <=> H2O + trans-Tetradec-2-enoyl-CoA  (cytosol)
   Genes: BN1242_RS05460 or BN1242_RS10200 or BN1242_RS05435 or BN1242_RS05455 or BN1242_RS02245
   MetaNetX MNXR1870

126. 3-hydroxyacyl-CoA dehydrogenase (3-oxohexadecanoyl-CoA) (HACD7), EC 1.1.1.35
   3-oxopalmitoyl-CoA(4-) + H+ + NADH <=> (S)-3-Hydroxyhexadecanoyl-CoA + NAD+  (cytosol)
   Genes: (BN1242_RS08825 or BN1242_RS05445) and BN1242_RS08825
   MetaNetX MNXR2906

127. 3-hydroxyacyl-CoA dehydratase (3-hydroxyhexadecanoyl-CoA) (ECOAH7), EC 4.2.1.17
   (S)-3-Hydroxyhexadecanoyl-CoA <=> H2O + trans-Hexadec-2-enoyl-CoA  (cytosol)
   Genes: BN1242_RS05460 or BN1242_RS05435 or BN1242_RS10200 or BN1242_RS05455 or BN1242_RS02245
   MetaNetX MNXR1871

128. 3-hydroxyadipyl-CoA dehydrogenase (NADH) (HADPCOADH3), EC 1.1.1.35
   (3S)-3-Hydroxyadipyl-CoA + NAD+ => H+ + NADH + 3-Oxoadipyl-CoA  (cytosol)
   Genes: BN1242_RS08825 and (BN1242_RS05445 or BN1242_RS08825)
   MetaNetX MNXR60328

129. b-ketoacyl synthetase (Iso-C17:0) (KAS11), EC 2.3.1.41
   17 H+ + Isovaleryl-CoA + 6 Malonyl-CoA + 12 NADPH => 6 CO2 + 7 CoA + Fatty acid (Iso-C17:0) + 5 H2O + 12 NADP+  (cytosol)

130. fatty-acid--CoA ligase (ISO17) (FACOALI17), EC 6.2.1.3
   ATP + CoA + Fatty acid (Iso-C17:0) <=> AMP + fa11coa, Iso-C17:0 CoA Isoheptadecanoyl-CoA + Diphosphate  (cytosol)
   Genes: BN1242_RS02390 or BN1242_RS10190
   MetaNetX MNXR27606

131. b-ketoacyl synthetase (Anteiso-C17:0) (KAS12), EC 2.3.1.41
   2-methylbutanoyl-CoA(4-) + 17 H+ + 6 Malonyl-CoA + 12 NADPH => 6 CO2 + 7 CoA + Fatty acid (Anteiso-C17:0) + 5 H2O + 12 NADP+  (cytosol)

132. fatty-acid--CoA ligase (ANTEISO17) (FACOALAI17), EC 6.2.1.3
   ATP + CoA + Fatty acid (Anteiso-C17:0) <=> fa12coa,Anteiso-C17:0 CoA Anteisoheptadecanoyl-CoA + AMP + Diphosphate  (cytosol)
   Genes: BN1242_RS02390 or BN1242_RS10190
   MetaNetX MNXR27605

133. beta-ketoacyl-ACP synthase (KAS14), EC 2.3.1.41
   Acetyl-ACP + H+ + Malonyl-[acyl-carrier protein] => acyl carrier protein + Acetoacetyl-ACP + CO2  (cytosol)
   Genes: BN1242_RS04720 and (BN1242_RS02375 or BN1242_RS04725)
   MetaNetX MNXR83172

134. 3-oxoacyl-[acyl-carrier-protein] reductase (n-C4:0) (3OAR40), EC 1.1.1.100
   Acetoacetyl-ACP + H+ + NADPH <=> (3R)-3-Hydroxyacyl-[acyl-carrier protein] + NADP+  (cytosol)
   Genes: BN1242_RS12505 or BN1242_RS02385 or BN1242_RS06040 or BN1242_RS07260 or BN1242_RS05770
   MetaNetX MNXR74285

Genes: BN1242_RS12505, BN1242_RS02385, BN1242_RS06040, BN1242_RS07260, BN1242_RS05770, BN1242_RS04725, BN1242_RS02375, BN1242_RS04720, BN1242_RS04600, BN1242_RS06795, BN1242_RS10200, BN1242_RS05435, BN1242_RS05455, BN1242_RS02245, BN1242_RS05460, BN1242_RS08825, BN1242_RS10190, BN1242_RS02390, BN1242_RS05445